Thiamine biosynthesis in Persicimonas caeni YN101

Genome GCF_007993775.1 (Myxococcota); 7 of 11 orthologous groups present.

- ThiC, 4-amino-2-methyl-5-hydroxymethylpyrimidine (HMP) synthase ThiC (COG0422; EC 4.1.99.17): FRD00_RS06850 (WP_246099083.1, 555 aa)
  5-amino-1-(5-phospho-beta-D-ribosyl)imidazole + S-adenosyl-L-methionine = 4-amino-2-methyl-5-(phosphooxymethyl)pyrimidine + CO + 5'-deoxyadenosine + formate + L-methionine + 3 H(+)
- ThiD, Hydroxymethylpyrimidine/phosphomethylpyrimidine kinase (COG0351; EC 2.7.1.49;EC 2.7.4.7): FRD00_RS13060 (WP_222615448.1, 282 aa), FRD00_RS14940 (WP_141198465.1, 278 aa)
  4-amino-5-hydroxymethyl-2-methylpyrimidine + ATP = 4-amino-2-methyl-5-(phosphooxymethyl)pyrimidine + ADP + H(+); 4-amino-2-methyl-5-(phosphooxymethyl)pyrimidine + ATP = 4-amino-2-methyl-5-(diphosphooxymethyl)pyrimidine + ADP
- ThiS, Sulfur carrier protein ThiS (COG2104): FRD00_RS15165 (WP_141198509.1, 68 aa)
- ThiE, Thiamine monophosphate synthase (COG0352; EC 2.5.1.3): FRD00_RS04675 (WP_141196552.1, 223 aa), FRD00_RS15175 (WP_141198511.1, 235 aa)
  (1) 2-[(2R,5Z)-2-carboxy-4-methylthiazol-5(2H)-ylidene]ethyl phosphate + 4-amino-2-methyl-5-(diphosphooxymethyl)pyrimidine + 2 H(+) = thiamine phosphate + CO2 + diphosphate. (2) 2-(2-carboxy-4-methylthiazol-5-yl)ethyl phosphate + 4-amino-2-methyl-5-(diphosphooxymethyl)pyrimidine + 2 H(+) = thiamine phosphate + CO2 + diphosphate. (3) 4-methyl-5-(2-phosphooxyethyl)-thiazole + 4-amino-2-methyl-5-(diphosphooxymethyl)pyrimidine + H(+) = thiamine phosphate + diphosphate
- ThiI, Adenylyl- and sulfurtransferase ThiI (COG0301; EC 2.8.1.4): FRD00_RS14460 (WP_168210650.1, 494 aa)
  [ThiI sulfur-carrier protein]-S-sulfanyl-L-cysteine + a uridine in tRNA + 2 reduced [2Fe-2S]-[ferredoxin] + ATP + H(+) = [ThiI sulfur-carrier protein]-L-cysteine + a 4-thiouridine in tRNA + 2 oxidized [2Fe-2S]-[ferredoxin] + AMP + diphosphate
- ThiG, Thiazole synthase ThiGH, ThiG subunit (COG2022; EC 2.8.1.10): FRD00_RS15170 (WP_141198510.1, 266 aa)
  [ThiS sulfur-carrier protein]-C-terminal-Gly-aminoethanethioate + 2-iminoacetate + 1-deoxy-D-xylulose 5-phosphate = [ThiS sulfur-carrier protein]-C-terminal Gly-Gly + 2-[(2R,5Z)-2-carboxy-4-methylthiazol-5(2H)-ylidene]ethyl phosphate + 2 H2O + H(+)
- ThiL, Thiamine monophosphate kinase (COG0611; EC 2.7.4.16): FRD00_RS26015 (WP_141200516.1, 331 aa)
  thiamine phosphate + ATP = thiamine diphosphate + ADP
Not found in this genome: ThiH (COG1060), ThiM (COG2145), ThiN (COG1564), ThiR (COG1992)
